Biotin biosynthesis in Candidatus Pristimantibacillus lignocellulolyticus

Genome GCA_023639215.1 (Bacilli); 2 of 8 orthologous groups present.

- UbiE, Ubiquinone/menaquinone biosynthesis C-methylase UbiE/MenG (COG2226): NAG76_00915 (URN94854.1, 227 aa), NAG76_08600 (URN96256.1, 249 aa), NAG76_10380 (URN96595.1, 206 aa), NAG76_13950 (URN92943.1, 260 aa), NAG76_14585 (URN93064.1, 249 aa), NAG76_18215 (URN93743.1, 268 aa), NAG76_18640 (URN93826.1, 225 aa), NAG76_20245 (URN94128.1, 238 aa), NAG76_21755 (URN94412.1, 251 aa)
- BirA2, Biotin-protein ligase (COG0340; EC 6.3.4.15): NAG76_20055 (URN94092.1, 327 aa)
Not found in this genome: CypX (COG2124), BioW (COG1424), BioF (COG0156), BioA (COG0161), BioD (COG0132), BioB (COG0502)
